A KEGG organism pathway
Organism: Psychrobacillus psychrodurans (Prokaryotes > Bacteria > Bacilli > Psychrobacillus)
Derived from the reference map by orthology, which does not show that the pathway is active here.

## Genes
* eno (ACQCPR_14330): (GenBank) phosphopyruvate hydratase [K01689; EC 4.2.1.11]
* pnp (ACQCPR_06715): (GenBank) polyribonucleotide nucleotidyltransferase [K00962; EC 2.7.7.8]
* rnr (ACQCPR_14315): (GenBank) ribonuclease R [K12573; EC 3.1.13.1]
* ACQCPR_00920: DEAD/DEAH box helicase [K05592; EC 5.6.2.7]
* ACQCPR_17380: DEAD/DEAH box helicase [K05592; EC 5.6.2.7]
* recQ (ACQCPR_00905): (GenBank) DNA helicase RecQ [K03654; EC 5.6.2.4]
* ACQCPR_07660: RecQ family ATP-dependent DNA helicase [K03654; EC 5.6.2.4]
* rho (ACQCPR_03440): (GenBank) transcription termination factor Rho [K03628]
* rny (ACQCPR_06825): (GenBank) ribonuclease Y [K18682; EC 3.1.-.-]
* rnjA (ACQCPR_05665): (GenBank) ribonuclease J1 [K12574; EC 3.1.-.-]
* ACQCPR_06750: ribonuclease J [K12574; EC 3.1.-.-]
* ACQCPR_09070: ribonuclease J [K12574; EC 3.1.-.-]
* pfkA (ACQCPR_12270): (GenBank) 6-phosphofructokinase [K00850; EC 2.7.1.11]
* dnaK (ACQCPR_11275): (GenBank) molecular chaperone DnaK [K04043]
* groL (ACQCPR_16700): (GenBank) chaperonin GroEL [K04077; EC 5.6.1.7]
* hfq (ACQCPR_07370): (GenBank) RNA chaperone Hfq [K03666]
* ACQCPR_08370: RNA degradosome polyphosphate kinase [K00937; EC 2.7.4.1]

The pathway described above: RNA degradation - Psychrobacillus psychrodurans
KEGG pathway ppsn03018
Class: Genetic Information Processing > Folding, sorting and degradation

The correct processing, quality control and turnover of cellular RNA molecules are critical to many aspects in the expression of genetic information. In eukaryotes, two major pathways of mRNA decay exist and both pathways are initiated by poly(A) shortening of the mRNA. In the 5' to 3' pathway, this is followed by decapping which then permits the 5' to 3' exonucleolytic degradation of transcripts. In the 3' to 5' pathway, the exosome, a large multisubunit complex, plays a key role. The exosome exists in archaeal cells, too. In bacteria, endoribonuclease E, a key enzyme involved in RNA decay and processing, organizes a protein complex called degradosome. RNase E or R interacts with the phosphate-dependent exoribonuclease polynucleotide phosphorylase, DEAD-box helicases, and additional factors in the RNA-degrading complex.
